AMP biosynthesis via salvage pathway in Halomonas heilongjiangensis

Class: Purine metabolism. Proteins placed by automatic annotation (unreviewed entries).

Sub-pathway: AMP from ADP
Step 1 of 1: adenylate kinase (EC 2.7.4.3). Genes: adk (C1H66_08225, A0A2N7TPF1)
  AMP + ATP = 2 ADP [RHEA:12973]

Sub-pathway: AMP from adenine
Step 1 of 1: adenine phosphoribosyltransferase (EC 2.4.2.7). Genes: apt (C1H66_13595, A0A2N7TKR7)
  AMP + diphosphate = 5-phospho-alpha-D-ribose 1-diphosphate + adenine [RHEA:16609]
